A KEGG organism pathway
Organism: Capnocytophaga sputigena (Prokaryotes > Bacteria > Bacteroidota > Capnocytophaga)
Derived from the reference map by orthology, which does not show that the pathway is active here.
Only part of this genome's gene assignments is listed here.

## Reactions
1-Acyl-sn-glycerol 3-phosphate => Phosphatidate. Phosphatidate + CoA <=> 1-Acyl-sn-glycerol 3-phosphate + Acyl-CoA (R02241, EC 2.3.1.51). Catalysed by 1-acyl-sn-glycerol-3-phosphate acyltransferase: CGC55_12220.
1,2-Diacyl-sn-glycerol => Phosphatidate. ATP + 1,2-Diacyl-sn-glycerol <=> ADP + Phosphatidate (R02240, EC 2.7.1.107). Catalysed by diacylglycerol kinase (ATP): CGC55_02890.

Name of this pathway: Glycerolipid metabolism - Capnocytophaga sputigena
KEGG pathway cspu00561
Class: Metabolism > Lipid metabolism
